Organism: Sus scrofa

Inferred computationally, by protein orthology, from the curated human pathway; names of forms and residue numbers follow that pathway's proteins.

Steps, following the curated links (steps without a link are placed after those that make their inputs):

(1) Recruitment of VAV1 to p-6Y-SYK
clustered IgG-Ag:p-FCGRs:p-6Y-SYK [plasma membrane] + PIP3 [plasma membrane] + VAV1,2,3 [cytosol] → clustered IgG-Ag:p-FCGRs:p-6Y-SYK:VAV [plasma membrane]
Where:
  clustered IgG-Ag:p-FCGRs:p-6Y-SYK = complex of clustered IgG-Ag:p-FCGRs, p-6Y-SYK
  clustered IgG-Ag:p-FCGRs = complex of p-FCGRs, Antigen:IgG
  p-FCGRs = any of FCGRIA:p-Y160,Y171-CD3G dimer, phospho-LOC110260307 (FCGR2A)
  FCGRIA:p-Y160,Y171-CD3G dimer = complex of FCGR1A, p-Y160,Y171-CD3G dimer
  p-Y160,Y171-CD3G dimer = complex of 2 phospho-CD3G
  phospho-CD3G: with O4'-phospho-L-tyrosine at 160, O4'-phospho-L-tyrosine at 171
  phospho-LOC110260307 (FCGR2A): with O4'-phospho-L-tyrosine at 288, O4'-phospho-L-tyrosine at 304
  Antigen:IgG = complex of IgG, Antigen
  IgG = complex of 2 IgG Heavy Chain, 2 Ig Antibody Light Chain
  IgG Heavy Chain = complex of IgG C region, Ig Heavy Chain V Region
  IgG C region = any of Homologues of IGHG1, A0A8W4F8U6(1-395), Homologues of IGHG3, A0A8W4F8U6(1-396)
  Homologues of IGHG1 = any of A0A286ZJL9(1-399), A0A5G2QXT5(1-399), A0A8W4F8U6(1-399), A0A8W4FC15(1-399), A0A8W4FJA1(1-399), A0A8W4FRI5(1-399)
  Homologues of IGHG3 = any of A0A286ZJL9(1-446), A0A5G2QXT5(1-446), A0A8W4F8U6(1-446), A0A8W4FC15(1-446), A0A8W4FJA1(1-446), A0A8W4FRI5(1-446)
  Ig Heavy Chain V Region = any of Homologues of IgH heavy chain V-III region VH26 precursor, Homologues of Ig heavy chain V-III region BRO
  Homologues of IgH heavy chain V-III region VH26 precursor = any of IgH  heavy chain V-III region VH26 precursor homologue A0A286ZIM1, IgH  heavy chain V-III region VH26 precursor homologue A0A286ZSX6, IgH  heavy chain V-III region VH26 precursor homologue A0A287AP28, IgH  heavy chain V-III region VH26 precursor homologue A0A287BRE1, IgH  heavy chain V-III region VH26 precursor homologue A0A8W4F7N5, IgH  heavy chain V-III region VH26 precursor homologue A0A8W4F807, IgH  heavy chain V-III region VH26 precursor homologue A0A8W4FA34, LOC100125542, IgH  heavy chain V-III region VH26 precursor homologue A0A8W4FC67, IgH  heavy chain V-III region VH26 precursor homologue A0A8W4FDG3, IgH  heavy chain V-III region VH26 precursor homologue A0A8W4FEK6, IgH  heavy chain V-III region VH26 precursor homologue A0A8W4FEL9, IgH  heavy chain V-III region VH26 precursor homologue A0A8W4FHQ3, IgH  heavy chain V-III region VH26 precursor homologue A0A8W4FI53, IgH  heavy chain V-III region VH26 precursor homologue A0A8W4FMG3, IgH  heavy chain V-III region VH26 precursor homologue A0A8W4FMI6, IgH  heavy chain V-III region VH26 precursor homologue A0A8W4FQ38
  Homologues of Ig heavy chain V-III region BRO = any of A0A286ZIM1, A0A286ZSX6, A0A287AP28, A0A287BRE1, A0A8W4F7N5, A0A8W4F807, A0A8W4FA34, LOC100125542, A0A8W4FC67, A0A8W4FDG3, A0A8W4FEK6, A0A8W4FEL9, A0A8W4FHQ3, A0A8W4FI53, A0A8W4FMG3, A0A8W4FMI6, A0A8W4FQ38
  Ig Antibody Light Chain = any of Immunoglobulin Kappa Light Chain, Immunoglobulin Lambda Light Chain
  Immunoglobulin Kappa Light Chain = complex of Homologues of IGKC, Ig Kappa Light Chain V Region
  Homologues of IGKC = any of A0A0A0MY58(1-107), IGKC (IGLL1), P01846(1-107)
  Ig Kappa Light Chain V Region = any of Homologues of IGKV1-5(23-?), Homologues of IGKVA18(21-?), Ig kappa chain V region EV15 homologue A0A286ZP42, Homologues of Ig kappa chain V-I region AG, Homologues of Ig kappa chain V-I region Daudi, Homologues of Ig kappa chain V-I region HK101, Ig kappa chain V-II region RPMI 6410 homologue A0A286ZUL8, Homologues of IGKV2D-30
  Homologues of IGKV1-5(23-?) = any of IGKV1-5(23-?) homologue A0A286ZKR7, IGKV1-5(23-?) homologue A0A286ZU07, IGKV1-5(23-?) homologue A0A287A7S8, IGKV1-5(23-?) homologue A0A287AA42, IGKV1-5(23-?) homologue A0A287ADE7, IGKV1-5(23-?) homologue A0A287AE51, IGKV1-5(23-?) homologue A0A287ANU5, IGKV1-5(23-?) homologue A0A287APG4, IGKV1-5(23-?) homologue A0A287AWH3, IGKV1-5(23-?) homologue A0A287AYC4, IGKV1-5(23-?) homologue A0A287B1Y4, IGKV1-5(23-?) homologue A0A5G2NLY0, IGKV1-5(23-?) homologue A0A5G2Q7F8, IGKV1-5(23-?) homologue A0A5G2Q7Q6, IGKV1-5(23-?) homologue A0A5G2R9V1, IGKV1-5(23-?) homologue A0A8W4FN37, IGKV1-5(23-?) homologue F1STC3
  Homologues of IGKVA18(21-?) = any of IGKVA18(21-?) homologue A0A286ZLN6, IGKVA18(21-?) homologue A0A286ZMU4, IGKVA18(21-?) homologue A0A286ZUL8, IGKVA18(21-?) homologue A0A287A3T6, IGKVA18(21-?) homologue A0A287AKW2, IGKVA18(21-?) homologue A0A287ALJ6, IGKVA18(21-?) homologue A0A287AU93, IGKVA18(21-?) homologue A0A287AUR4, IGKVA18(21-?) homologue A0A287AWQ8, IGKVA18(21-?) homologue A0A287B5G0, IGKVA18(21-?) homologue A0A287BDV3, IGKVA18(21-?) homologue A0A287BH28, IGKVA18(21-?) homologue A0A287BHK5, IGKVA18(21-?) homologue A0A287BNX9, IGKVA18(21-?) homologue A0A8W4F9I3, IGKVA18(21-?) homologue A0A8W4FHY5, IGKVA18(21-?) homologue A0A8W4FJL3, IGKVA18(21-?) homologue A0A8W4FLJ3, IGKVA18(21-?) homologue A0A8W4FQC5, IGKVA18(21-?) homologue F1S9H7, IGKVA18(21-?) homologue F1STC2, IGKVA18(21-?) homologue F1STC5, IGKVA18(21-?) homologue I3L6U3, IGKVA18(21-?) homologue I3LBK0
  Homologues of Ig kappa chain V-I region AG = any of A0A286ZKR7, A0A286ZU07, A0A287A7S8, A0A287AA42, A0A287ADE7, A0A287AE51, A0A287ANU5, A0A287APG4, A0A287AWH3, A0A287AYC4, A0A287B1Y4, A0A5G2NLY0, A0A5G2Q7F8, A0A5G2Q7Q6, A0A5G2R9V1, A0A8W4FN37, F1STC3
  Homologues of Ig kappa chain V-I region Daudi = any of Ig kappa chain V-I region Daudi homologue A0A286ZKR7, Ig kappa chain V-I region Daudi homologue A0A286ZU07, Ig kappa chain V-I region Daudi homologue A0A287A7S8, Ig kappa chain V-I region Daudi homologue A0A287AA42, Ig kappa chain V-I region Daudi homologue A0A287ADE7, Ig kappa chain V-I region Daudi homologue A0A287AE51, Ig kappa chain V-I region Daudi homologue A0A287ANU5, Ig kappa chain V-I region Daudi homologue A0A287APG4, Ig kappa chain V-I region Daudi homologue A0A287AWH3, Ig kappa chain V-I region Daudi homologue A0A287AYC4, Ig kappa chain V-I region Daudi homologue A0A287B1Y4, Ig kappa chain V-I region Daudi homologue A0A5G2NLY0, Ig kappa chain V-I region Daudi homologue A0A5G2Q7F8, Ig kappa chain V-I region Daudi homologue A0A5G2Q7Q6, Ig kappa chain V-I region Daudi homologue A0A5G2R9V1, Ig kappa chain V-I region Daudi homologue A0A8W4FN37, Ig kappa chain V-I region Daudi homologue F1STC3
  Homologues of Ig kappa chain V-I region HK101 = any of Ig kappa chain V-I region HK101 homologue A0A286ZKR7, Ig kappa chain V-I region HK101 homologue A0A286ZU07, Ig kappa chain V-I region HK101 homologue A0A287A7S8, Ig kappa chain V-I region HK101 homologue A0A287AA42, Ig kappa chain V-I region HK101 homologue A0A287ADE7, Ig kappa chain V-I region HK101 homologue A0A287AE51, Ig kappa chain V-I region HK101 homologue A0A287ANU5, Ig kappa chain V-I region HK101 homologue A0A287APG4, Ig kappa chain V-I region HK101 homologue A0A287AWH3, Ig kappa chain V-I region HK101 homologue A0A287AYC4, Ig kappa chain V-I region HK101 homologue A0A287B1Y4, Ig kappa chain V-I region HK101 homologue A0A5G2NLY0, Ig kappa chain V-I region HK101 homologue A0A5G2Q7F8, Ig kappa chain V-I region HK101 homologue A0A5G2Q7Q6, Ig kappa chain V-I region HK101 homologue A0A5G2R9V1, Ig kappa chain V-I region HK101 homologue A0A8W4FN37, Ig kappa chain V-I region HK101 homologue F1STC3
  Homologues of IGKV2D-30 = any of A0A286ZLN6, A0A286ZMU4, A0A286ZUL8, A0A287A3T6, A0A287AKW2, A0A287ALJ6, A0A287AU93, A0A287AUR4, A0A287AWQ8, A0A287B5G0, A0A287BDV3, A0A287BH28, A0A287BHK5, A0A287BNX9, A0A8W4F9I3, A0A8W4FHY5, A0A8W4FJL3, A0A8W4FLJ3, A0A8W4FQC5, IGKV2D-30 homologue F1S9H7, IGKV2D-30 homologue F1STC2, IGKV2D-30 homologue F1STC5, IGKV2D-30 homologue I3L6U3, IGKV2D-30 homologue I3LBK0
  Immunoglobulin Lambda Light Chain = complex of Ig Lambda Light Chain V Region, Homologues of IGLC1
  Ig Lambda Light Chain V Region = any of Homologues of Ig lambda chain V region 4A, Homologues of Ig lambda chain V-I region HA, A0A286ZQH2, A0A287AM58, A0A287BLH9, Homologues of Ig lambda chain V-III region SH, Homologues of Ig lambda chain V-IV region Bau, A0A287BMT4
  Homologues of Ig lambda chain V region 4A = any of Ig lambda chain V region 4A homologue A0A075B7H9, Ig lambda chain V region 4A homologue A0A075B7I5, Ig lambda chain V region 4A homologue A0A075B7I9, Ig lambda chain V region 4A homologue A0A075B7J0
  Homologues of Ig lambda chain V-I region HA = any of A0A286ZQH2, A0A287AM45
  Homologues of Ig lambda chain V-III region SH = any of A0A075B7H8, A0A287ATE3, A0A8W4FAN5, A0A8W4FNE8
  Homologues of Ig lambda chain V-IV region Bau = any of A0A075B7I6, A0A287BMT4
  Homologues of IGLC1 = any of A0A0A0MY58(1-106), IGLC1 (IGLL1), P01846(1-106)
  p-6Y-SYK: with O4'-phospho-L-tyrosine at 348, O4'-phospho-L-tyrosine at 352, O4'-phospho-L-tyrosine at 525, O4'-phospho-L-tyrosine at 526, O4'-phospho-L-tyrosine at 131, O4'-phospho-L-tyrosine at 323
  PIP3 = 1-phosphatidyl-1D-myo-inositol 3,4,5-trisphosphate(7-)
  VAV1,2,3 = any of VAV1, VAV2
  clustered IgG-Ag:p-FCGRs:p-6Y-SYK:VAV = complex of clustered IgG-Ag:p-FCGRs:p-6Y-SYK, PIP3, VAV1,2,3
Evidence (PubMed): 8986718, 16546099

(2) Phosphorylation of VAV
clustered IgG-Ag:p-FCGRs:p-6Y-SYK:VAV [plasma membrane] + ATP [cytosol] → ADP [cytosol] + clustered IgG-Ag:p-FCGRs:p-6Y-SYK:p-VAV [plasma membrane]
Catalyst: clustered IgG-Ag:p-FCGRs:p-6Y-SYK [plasma membrane], protein tyrosine kinase activity (active unit: p-6Y-SYK) (EC 2.7.10.2)
Where:
  clustered IgG-Ag:p-FCGRs:p-6Y-SYK:p-VAV = complex of p-VAV family, clustered IgG-Ag:p-FCGRs:p-6Y-SYK
  p-VAV family = any of phospho-VAV1 {O4'-phospho-L-tyrosine at 174}, phospho-VAV2
  phospho-VAV2: with O4'-phospho-L-tyrosine at 172
Evidence (PubMed): 8809042, 12670394
Next: step 3

(3) Activation of RAC1 by VAV
GTP [cytosol] + RAC1:GDP [plasma membrane] → GDP [cytosol] + RAC1:GTP [plasma membrane]
Catalyst: clustered IgG-Ag:p-FCGRs:p-6Y-SYK:p-VAV [plasma membrane], guanyl-nucleotide exchange factor activity (active unit: p-VAV family)
Where:
  RAC1:GDP = complex of RAC1, GDP
  RAC1:GTP = complex of RAC1, GTP
Evidence (PubMed): 8990121, 15169870, 18591655, 15809313, 11950933, 16546099

(4) Recruitment of CRKII:DOCK180:ELMO complex to FCGR
CRK:DOCK180:ELMO1,ELMO2 [cytosol] + clustered IgG-Ag:p-FCGRs:p-6Y-SYK [plasma membrane] → CRKII:DOCK180:ELMO complex recruited to phagocytic cup [plasma membrane]
Where:
  CRK:DOCK180:ELMO1,ELMO2 = complex of CRK, DOCK1, ELMO1,ELMO2
  ELMO1,ELMO2 = any of ELMO1, ELMO2
  CRKII:DOCK180:ELMO complex recruited to phagocytic cup = complex of CRK:DOCK180:ELMO1,ELMO2, clustered IgG-Ag:p-FCGRs:p-6Y-SYK
Evidence (PubMed): 11595183, 17308335, 16472672, 12134158, 8657152

(5) Activation of RAC1 by CRKII:DOCK180:ELMO
GTP [cytosol] + RAC1:GDP [plasma membrane] → GDP [cytosol] + RAC1:GTP [plasma membrane]
Catalyst: CRKII:DOCK180:ELMO complex recruited to phagocytic cup [plasma membrane], guanyl-nucleotide exchange factor activity (active unit: CRK:DOCK180:ELMO1,ELMO2)
Evidence (PubMed): 17308335

(6) RAC1:GTP and PIP3 bind WAVE Regulatory Complex (WRC)
RAC1:GTP [plasma membrane] + BAIAP2 [cytosol] + WAVE Regulatory Complex [cytosol] + PIP3 [plasma membrane] → WRC:IRSp53/58:RAC1:GTP:PIP3 [plasma membrane]
Where:
  WAVE Regulatory Complex = complex of CYFIP1,CYFIP2, ABI, NCKAP1, WAVEs, BRK1, NCKAP1L
  CYFIP1,CYFIP2 = any of CYFIP1, CYFIP2
  ABI = any of ABI1, ABI2
  WAVEs = any of WASF2, WASF1, WASF3
  WRC:IRSp53/58:RAC1:GTP:PIP3 = complex of RAC1:GTP, BAIAP2, WAVE Regulatory Complex, PIP3
Evidence (PubMed): 19917258, 17183359, 9843499, 19206172, 16702231, 17164293, 17477841, 21107423
Follows, from another pathway: DOCK180:ELMO exchanges GTP for GDP, activating RAC1; VEGFA dimer:p-6Y-VEGFR2 dimer:PI3K phosphorylates PIP2 to PIP3; VAV exchanges GTP for GDP on RAC1, activating it; Activation of RAC1 by the PXN:CRK complex
Next: step 7

(7) ABL phosphorylates WAVEs
WRC:IRSp53/58:RAC1:GTP:PIP3 [plasma membrane] + 3 ATP [cytosol] → p-Y-WRC:IRSp53/58:RAC1:GTP:PIP3 [plasma membrane] + 3 ADP [cytosol]
Catalyst: ABL1 [cytosol], protein tyrosine kinase activity (EC 2.7.10.2)
Where:
  p-Y-WRC:IRSp53/58:RAC1:GTP:PIP3 = complex of p-Y-WRC, RAC1:GTP, BAIAP2, PIP3
  p-Y-WRC = complex of p-Y-WAVE, CYFIP1,CYFIP2, ABI, NCKAP1, BRK1, NCKAP1L
  p-Y-WAVE = any of phospho-WASF2 {O4'-phospho-L-tyrosine at 150}, phospho-WASF1 {O4'-phospho-L-tyrosine at 151}, phospho-WASF3 {O4'-phospho-L-tyrosine at 151}
Evidence (PubMed): 15657136, 21107423
Next: step 8

(8) p-ERK phosphorylates WAVEs and ABI
p-Y-WRC:IRSp53/58:RAC1:GTP:PIP3 [plasma membrane] + 8 ATP [cytosol] → 8 ADP [cytosol] + p-Y,S,T-WRC:IRSp53/58:RAC1:GTP:PIP3 [cytosol]
Catalyst: p-ERK dimer [cytosol], protein serine/threonine kinase activity (EC 2.7.11.-)
Where:
  p-Y,S,T-WRC:IRSp53/58:RAC1:GTP:PIP3 = complex of RAC1:GTP, BAIAP2, PIP3, p-Y,S,T-WRC
  p-Y,S,T-WRC = complex of p-ABI, CYFIP1,CYFIP2, NCKAP1, BRK1, NCKAP1L, p-Y,S,T-WAVE
  p-ABI = any of phospho-ABI1, p-4S-ABI2
  phospho-ABI1: with O-phospho-L-serine at 183, O-phospho-L-serine at 216, O-phospho-L-serine at 225, O-phospho-L-serine at 392, O-phospho-L-serine at 410
  p-4S-ABI2: with O-phospho-L-serine at 183, O-phospho-L-serine at 216, O-phospho-L-serine at 227, O-phospho-L-serine at 416
  p-Y,S,T-WAVE = any of phospho-WASF2 {O-phospho-L-serine at 343, O-phospho-L-threonine at 346, O4'-phospho-L-tyrosine at 150}, phospho-WASF1 {O4'-phospho-L-tyrosine at 151, O-phospho-L-serine, O-phospho-L-threonine}, phospho-WASF3 {O4'-phospho-L-tyrosine at 151, O-phospho-L-serine, O-phospho-L-threonine}
  p-ERK dimer = any of p-T202, Y204 MAPK3 dimer, p-T185,Y187 MAPK1 dimer
  p-T202, Y204 MAPK3 dimer = complex of 2 p-T202,Y204-MAPK3
  p-T202,Y204-MAPK3: with O-phospho-L-threonine at 202, O4'-phospho-L-tyrosine at 204
  p-T185,Y187 MAPK1 dimer = complex of 2 p-T185,Y187-MAPK1
  p-T185,Y187-MAPK1: with O-phospho-L-threonine at 185, O4'-phospho-L-tyrosine at 187
Evidence (PubMed): 21419341, 17202194, 15657136, 21107423

(9) RAC1 and CDC42 activate PAK1
PAK1 dimer [cytosol] + Active RAC1/CDC42 [plasma membrane] → RAC1:GTP,CDC42:GTP:PAK1 [plasma membrane] + PAK1 [cytosol]
Inhibitors (-): NF2 [plasma membrane]
Where:
  PAK1 dimer = complex of 2 PAK1
  Active RAC1/CDC42 = any of CDC42:GTP, RAC1:GTP
  CDC42:GTP = complex of GTP, CDC42
  RAC1:GTP,CDC42:GTP:PAK1 = complex of PAK1, Active RAC1/CDC42
Evidence (PubMed): 11804587, 12488490, 9705280, 15548136, 10496324, 12189515
Leads on, in another pathway, to: Autophosphorylation of PAK1,2,3

(10) Autophosphorylation of PAK1
RAC1:GTP,CDC42:GTP:PAK1 [plasma membrane] + 2 ATP [cytosol] → 2 ADP [cytosol] + p-S144,T423-PAK1 [cytosol] + Active RAC1/CDC42 [plasma membrane]
Catalyst: PAK1 [cytosol], protein serine/threonine kinase activity (EC 2.7.11.-)
Where:
  p-S144,T423-PAK1: with O-phospho-L-serine at 144, O-phospho-L-threonine at 423
Evidence (PubMed): 11804587, 11278486
Leads on, in another pathway, to: PAK1 or PAK2 phosphorylates MYLK; PAK1 phosphorylates myosin phosphatase; FLNA binds PAK1

(11) PAK1 phosphorylates LIMK1
ATP + LIMK1 → ADP + p-T508-LIMK1
Compartment: cytosol
Catalyst: p-S144,T423-PAK1, protein serine/threonine kinase activity (EC 2.7.11.-)
Where:
  p-T508-LIMK1: with O-phospho-L-threonine at 508
Evidence (PubMed): 11276226, 10559936
Follows, from another pathway: Autophosphorylation of PAK1,2,3

(12) Dimerization of LIMK1 by Hsp90
HSP90AA1,HSP90AB1 + 2 p-T508-LIMK1 → pLIMK dimer:HSP-90
Compartment: cytosol
Where:
  HSP90AA1,HSP90AB1 = any of HSP90AA1, HSP90AB1
  pLIMK dimer:HSP-90 = complex of HSP90AA1,HSP90AB1, 2 p-T508-LIMK1
Evidence (PubMed): 17188549, 16641196
Follows, from another pathway: Phosphorylation of LIMK-1 by PAK

(13) Transphosphorylation of pLIMK1
pLIMK dimer:HSP-90 + ATP → HSP90AA1,HSP90AB1 + ADP + Active LIMK1
Compartment: cytosol
Catalyst: pLIMK dimer:HSP-90, protein serine/threonine kinase activity (active unit: p-T508-LIMK1) (EC 2.7.11.-)
Where:
  Active LIMK1 = complex of 2 p-S,T508-LIMK1
  p-S,T508-LIMK1: with O-phospho-L-threonine at 508, O-phospho-L-serine
Evidence (PubMed): 17188549, 16641196, 7848918

(14) (WASPs, WAVE):G-actin:ARP2/3 binds F-actin
F-actin + WAVE2, WASP, N-WASP:ARP2/3 complex:G-actin → Mother filament:branching complex
Compartment: cytosol
Where:
  WAVE2, WASP, N-WASP:ARP2/3 complex:G-actin = complex of G-actin, ARP2/3 complex (ATP bound), WAVE2, WASP, N-WASP
  G-actin = complex of ACTB, ATP
  ARP2/3 complex (ATP bound) = complex of ARPC1A, ACTR3:ATP, ARPC2, ARPC1B, ACTR2:ATP, ARPC3, ARPC5, Ghost homologue of ARPC4
  ACTR3:ATP = complex of ATP, ACTR3
  ACTR2:ATP = complex of ACTR2, ATP
  WAVE2, WASP, N-WASP = any of CDC42:GTP:p-Y-WASP/p-Y-WASL:WIP:SH3 proteins, p-Y,S,T-WRC:IRSp53/58:RAC1:GTP:PIP3, p-Y-WRC:IRSp53/58:RAC1:GTP:PIP3
  CDC42:GTP:p-Y-WASP/p-Y-WASL:WIP:SH3 proteins = complex of WIPF1, PIP2, SH3 domain proteins, CDC42:GTP, phospho-WASL
  PIP2 = 1-phosphatidyl-1D-myo-inositol 4,5-bisphosphate(5-)
  SH3 domain proteins = any of GRB2-1, NCK1, NCKIPSD
  phospho-WASL: with O4'-phospho-L-tyrosine at 256
  Mother filament:branching complex = complex of F-actin, WAVE2, WASP, N-WASP:ARP2/3 complex:G-actin
Evidence (PubMed): 11231582, 15040784, 21093244, 10878802, 12743368, 18391171, 11741539, 10801131, 16262445, 17477841, 9600938
Next: step 15

(15) Detachment of WASP/WAVE
Mother filament:branching complex → Mother filament:ARP2/3:actin:ADP + WAVE2, WASP, N-WASP
Compartment: cytosol
Where:
  Mother filament:ARP2/3:actin:ADP = complex of F-actin, Actin:ADP, ARP2/3 complex (ATP bound)
  Actin:ADP = complex of ADP, ACTB
Evidence (PubMed): 12743368, 16880808
Next: step 16

(16) Branching and elongation of mother and daughter filaments
3 G-actin + Mother filament:ARP2/3:actin:ADP → Mother filament:branching complex:daughter filament
Compartment: cytosol
Where:
  Mother filament:branching complex:daughter filament = complex of 2 F-actin, ARP2/3 complex (ATP bound)
Evidence (PubMed): 15040784, 18391171
Next: step 18

(17) Role of myosins in phagosome formation
Mother filament:branching complex:daughter filament [cytosol] + clustered IgG-Ag:p-FCGRs [plasma membrane] + Myosin [cytosol] + ATP [cytosol] → Myosin-Actin filaments [cytosol] + clustered IgG-Ag:p-FCGRs [plasma membrane] + Pi [cytosol]
Where:
  Myosin = any of MYH2, MYO1C, MYO9B, MYH9, MYO5A
  Myosin-Actin filaments = complex of ADP, Mother filament:branching complex:daughter filament, Myosin
Evidence (PubMed): 16368530, 15466916, 11854399, 9885284, 18322649

(18) Extension of pseudopodia by myosin-X in a PI3K dependent manner
Myosin-X dimer [cytosol] + PI(3,4)P2 [plasma membrane] + Mother filament:branching complex:daughter filament [cytosol] + ATP [cytosol] → Actin filament bound Myosin-X [plasma membrane] + Pi [cytosol]
Catalyst: Myosin-X dimer [cytosol], cytoskeletal motor activity
Where:
  Myosin-X dimer = complex of 2 MYO10
  PI(3,4)P2 = 1-phosphatidyl-1D-myo-inositol 3,4-bisphosphate
  Actin filament bound Myosin-X = complex of ADP, Myosin-X dimer, PI(3,4)P2, Mother filament:branching complex:daughter filament
Evidence (PubMed): 12105426, 12055636, 20392702, 16368530
Follows, from another pathway: PI3K phosphorylates PIP2 to PIP3

(19) WIP binds WASP,N-WASP, activating them
WIPF1 [cytosol] + SH3 domain proteins [cytosol] + CDC42:GTP:WASP/N-WASP [plasma membrane] → CDC42:GTP:WASP/N-WASP:WIP:SH3 proteins [plasma membrane]
Where:
  CDC42:GTP:WASP/N-WASP = complex of WASL, PIP2, CDC42:GTP
  CDC42:GTP:WASP/N-WASP:WIP:SH3 proteins = complex of WIPF1, WASL, PIP2, SH3 domain proteins, CDC42:GTP
Evidence (PubMed): 10878810, 11829459, 11553796, 12213210, 11157975, 10781580, 11340081

Participating genes (132): A0A075B7H8, A0A075B7H9, A0A075B7I5, A0A075B7I6, A0A075B7I9, A0A075B7J0, A0A0A0MY58, A0A286ZIM1, A0A286ZJL9, A0A286ZKR7, A0A286ZLN6, A0A286ZMU4, A0A286ZP42, A0A286ZQH2, A0A286ZSX6, A0A286ZU07, A0A286ZUL8, A0A287A3T6, A0A287A7S8, A0A287AA42, A0A287ADE7, A0A287AE51, A0A287AKW2, A0A287ALJ6, A0A287AM45, A0A287AM58, A0A287ANU5, A0A287AP28, A0A287APG4, A0A287ATE3, A0A287AU93, A0A287AUR4, A0A287AWH3, A0A287AWQ8, A0A287AYC4, A0A287B1Y4, A0A287B5G0, A0A287BDV3, A0A287BH28, A0A287BHK5, A0A287BLH9, A0A287BMT4, A0A287BNX9, A0A287BRE1, A0A5G2NLY0, A0A5G2Q7F8, A0A5G2Q7Q6, A0A5G2QXT5, A0A5G2R9V1, A0A8W4F7N5, A0A8W4F807, A0A8W4F8U6, A0A8W4F9I3, A0A8W4FA34, A0A8W4FAN5, A0A8W4FC15, A0A8W4FC67, A0A8W4FDG3, A0A8W4FEK6, A0A8W4FEL9, A0A8W4FHQ3, A0A8W4FHY5, A0A8W4FI53, A0A8W4FJA1, A0A8W4FJL3, A0A8W4FLJ3, A0A8W4FMG3, A0A8W4FMI6, A0A8W4FN37, A0A8W4FNE8, A0A8W4FQ38, A0A8W4FQC5, A0A8W4FRI5, ABI1, ABI2, ABL1, ACTB, ACTR2, ACTR3, ARPC1A, ARPC1B, ARPC2, ARPC3, ARPC5, BAIAP2, BRK1, CD3G, CDC42, CRK, CYFIP1, CYFIP2, DOCK1, ELMO1, ELMO2, F1S9H7, F1STC2, F1STC3, F1STC5, FCGR1A, FCGR2A, GRB2, HSP90AA1, HSP90AB1, I3L6U3, I3LBK0, IGLL1, LIMK1, LOC100125542, MAPK1, MAPK3, MYH2, MYH9, MYO10, MYO1C, MYO5A, MYO9B, NCK1, NCKAP1, NCKAP1L, NCKIPSD, NF2, P01846, PAK1, RAC1, SYK, VAV1, VAV2, WASF1, WASF2, WASF3, WASL, WIPF1

Name of the pathway: Regulation of actin dynamics for phagocytic cup formation
Reactome R-SSC-2029482

Parent pathway: Fcgamma receptor (FCGR) dependent phagocytosis

Evidence (PubMed): 15981459, 15452139, 17477841